Protein biosynthesis > organelle machinery > mitochondrial ribosome > small ribosomal subunit proteome > component mtRPS17
Chenopodium quinoa, MapMan bin assignment (PLAZA 5.0)

Identifier: 17.7.1.2.15
Parent bin: Protein biosynthesis > organelle machinery > mitochondrial ribosome > small ribosomal subunit proteome

Genes assigned to this bin (2):
- AUR62015449
- LOC110718166 (30S ribosomal protein S17-like)
